A KEGG organism pathway
Organism: Rissa tridactyla (black-legged kittiwake) (Eukaryotes > Animals > Birds > other Neoaves)
Projected from a reference pathway through KEGG orthologs, so not all of it need apply to this organism.

## Interactions and regulation (reference wiring, genes placed by orthology)
VAMP1/VAMP3/128911770 [VAMP2] activates the complex of SNAP23 + STX1A group (STX1A, STX3, STX2, 128903537 [STX1B_2_3], 128915008 [STX1B_2_3]).
VAMP4 activates the complex of SNAP23 + STX1A group.
VAMP4 activates the complex of STX16 + STX6 + VTI1B/VTI1A.
YKT6 activates the complex of VTI1B/VTI1A + STX8 + STX7.
BET1/BET1L activates the complex of SEC22B + GOSR2 + STX5.
SEC22B activates the complex of BNIP1 + USE1 + STX18.

## Genes
STX1A (128912668): syntaxin 1A [K04560]
128903537: LOW QUALITY PROTEIN: syntaxin-1B-like [K08486]
STX3 (128909532): syntaxin-3 isoform X1 [K08486]
128915008: syntaxin-1A homolog [K08486]
STX2 (128916962): syntaxin-2 isoform X1 [K08486]
STX11 (128907649): syntaxin 11 [K08487]
STX19 (128908580): syntaxin 11 [K08487]
STX7 (128907402): syntaxin-7 [K08488]
STX16 (128916613): syntaxin 16 [K08489]
STX5 (128901825): syntaxin 5 [K08490]
STX17 (128904991): syntaxin 17 [K08491]
STX18 (128910591): syntaxin 18 [K08492]
VTI1B (128908481): vesicle transport through interaction with t-SNAREs 1 [K08493]
VTI1A (128911056): vesicle transport through interaction with t-SNAREs 1 [K08493]
GOSR1 (128912453): Golgi SNAP receptor complex member 1 [K08495]
GOSR2 (128919292): Golgi SNAP receptor complex member 2 [K08496]
BNIP1 (128916241): protein transport protein SEC20 [K08497]
STX6 (128913285): syntaxin 6 [K08498]
STX8 (128917819): syntaxin 8 [K08501]
BET1 (128905185): blocked early in transport 1 [K08504]
BET1L (128908292): blocked early in transport 1 [K08504]
USE1 (128900485): unconventional SNARE in the endoplasmic reticulum protein 1 [K08507]
SNAP23 (128908192): synaptosomal-associated protein 23 [K08508]
SNAP29 (128917218): synaptosomal-associated protein 29 [K08509]
VAMP1 (128904415): vesicle-associated membrane protein 1 [K08510]
VAMP8 (128919633): vesicle-associated membrane protein 8 [K08512]
VAMP4 (128913840): vesicle-associated membrane protein 4 [K08513]
128900110: vesicle-associated membrane protein 5 [K08514]
VAMP7 (128914564): vesicle-associated membrane protein 7 [K08515]
YKT6 (128900089): synaptobrevin homolog YKT6 [K08516]
SEC22B (128914173): vesicle transport protein SEC22 [K08517]
128911770: vesicle-associated membrane protein 2 [K13504]
VAMP3 (128918518): vesicle-associated membrane protein 3 [K13505]

Name of this pathway: SNARE interactions in vesicular transport - Rissa tridactyla (black-legged kittiwake)
KEGG pathway rtd04130
Class: Genetic Information Processing > Folding, sorting and degradation
